Pentose and glucuronate interconversion in Actinoplanes digitatis

Class: Carbohydrate metabolism. Proteins placed by automatic annotation (unreviewed entries).

Member: glucuronate isomerase (EC 5.3.1.12). Genes: BJ971_003048 (A0A7W7HXB7)
  D-glucuronate = D-fructuronate [RHEA:13049]
